Organism: Ceratophyllum demersum
Source: MapMan bin assignment (PLAZA 5.0)

Polymerase activities (35):
CDE01G0059, CDE02G0544, CDE02G1511, CDE02G2074, CDE02G2664, CDE02G3053, CDE02G4422, CDE02G4503, CDE04G0075, CDE04G0676, CDE04G1578, CDE04G1753, CDE05G0697, CDE05G1492, CDE05G1777, CDE05G2575, CDE06G0244, CDE06G0572, CDE06G1779, CDE06G2709, CDE07G0807, CDE08G0831, CDE08G1693, CDE09G0068, CDE09G0438,
CDE09G0508, CDE09G1061, CDE10G0055, CDE10G0083, CDE10G0415, CDE10G0683, CDE10G0847, CDE11G0872, CDE12G0190, CDE12G0398

Transcriptional regulation (46):
CDE01G0187 CDE01G0673 CDE02G0902 CDE02G1714 CDE02G2643 CDE02G2755 CDE02G3066 CDE02G3366 CDE02G3781 CDE02G3800 CDE02G3812 CDE04G0383 CDE04G0495 CDE04G1094 CDE04G1753 CDE04G2564 CDE04G2942 CDE05G0738 CDE05G2599 CDE05G3585 CDE06G1245 CDE06G1794 CDE06G2314 CDE07G1121 CDE07G1902
CDE07G2073 CDE08G0018 CDE08G0968 CDE08G1166 CDE08G1386 CDE09G0047 CDE09G0664 CDE09G0687 CDE09G1260 CDE10G0756 CDE10G0759 CDE10G1041 CDE10G1168 CDE10G1256 CDE11G0552 CDE11G0872 CDE11G0972 CDE12G0394 CDE12G0521 CDE12G0545 CDE12G0728

MapMan bin: RNA biosynthesis > organelle machinery
Identifier: 15.6
Parent bin: RNA biosynthesis
Child terms with annotated genes: RNA biosynthesis > organelle machinery > RNA polymerase activities (35); RNA biosynthesis > organelle machinery > transcriptional regulation (46)
